CLASP2: predicted functional interactions
Reactome functional interaction network. Organism: Homo sapiens.

CLASP2 has a predicted functional interaction (classifier score) with AKAP9 (0.90), CLIP2 (0.91), DCTN1 (0.93), DCTN2 (0.89), GSK3B (0.96), MAPRE3 (0.89), SEPTIN7 (0.88), TUBA1A (0.89), TUBB4B (0.88), YWHAE (0.90).